Organism: Winogradskyella thalassocola. Proteins placed by automatic annotation (unreviewed entries).

Sub-pathway: pyridoxal 5'-phosphate from pyridoxine 5'-phosphate
Step 1 of 1: pyridoxal 5'-phosphate synthase (EC 1.4.3.5). Genes: pdxH (SAMN04489796_1159, A0A1G8M0A2)
  pyridoxine 5'-phosphate + O2 = pyridoxal 5'-phosphate + H2O2 [RHEA:15149]
  pyridoxamine 5'-phosphate + O2 + H2O = pyridoxal 5'-phosphate + H2O2 + NH4(+) [RHEA:15817]

Pathway: pyridoxal 5'-phosphate salvage (cofactor metabolism) in Winogradskyella thalassocola.
